Pyrimidine biosynthesis in Georgenia faecalis ZLJ0423

Genome GCF_003710105.1 (Actinomycetota); 9 of 10 orthologous groups present.

- PyrB, Asparta (COG0540; Hte carbamoyltransferase, catalytic subunit): EBO36_RS07875 (WP_122824128.1, 328 aa)
- AllB, Dihydroorotase (COG0044; EC 3.5.2.3): EBO36_RS07870 (WP_122824127.1, 440 aa)
  (S)-dihydroorotate + H2O = N-carbamoyl-L-aspartate + H(+)
- PyrD, Dihydroorotate dehydrogenase (COG0167; EC 1.3.5.2): EBO36_RS08665 (WP_122824249.1, 348 aa)
  (S)-dihydroorotate + a quinone = orotate + a quinol
- PyrE, Orotate phosphoribosyltransferase (COG0461; EC 2.4.2.10): EBO36_RS13860 (WP_122825133.1, 190 aa)
  orotidine 5'-phosphate + diphosphate = orotate + 5-phospho-alpha-D-ribose 1-diphosphate
- PyrF, Orotidine-5'-phosphate decarboxylase (COG0284; EC 4.1.1.23): EBO36_RS07855 (WP_206515524.1, 288 aa)
  orotidine 5'-phosphate + H(+) = UMP + CO2
- Adk, Adenylate kinase (COG0563; EC 2.7.4.3): EBO36_RS03175 (WP_244925350.1, 201 aa), EBO36_RS12450 (WP_122824906.1, 192 aa)
  AMP + ATP = 2 ADP
- PyrH, Uridylate kinase (COG0528; EC 2.7.4.22): EBO36_RS10380 (WP_122824555.1, 251 aa)
  UMP + ATP = UDP + ADP
- Ndk, Nucleoside diphosphate kinase (COG0105; EC 2.7.4.6): EBO36_RS10550 (WP_122824585.1, 140 aa)
  (1) a ribonucleoside 5'-diphosphate + ATP = a ribonucleoside 5'-triphosphate + ADP. (2) a 2'-deoxyribonucleoside 5'-diphosphate + ATP = a 2'-deoxyribonucleoside 5'-triphosphate + ADP
- PyrG, CTP synthase (UTP-ammonia lyase) (COG0504; EC 6.3.4.2): EBO36_RS09705 (WP_122824427.1, 566 aa)
  UTP + L-glutamine + ATP + H2O = CTP + L-glutamate + ADP + phosphate + 2 H(+)
Not found in this genome: PyrC (COG0418)
